# C5-Branched dibasic acid metabolism - Aquicella lusitana
KEGG pathway alg00660
Organism: Aquicella lusitana (Prokaryotes > Bacteria > other Gammaproteobacteria > Aquicella)
Projected from a reference pathway through KEGG orthologs, so not all of it need apply to this organism.
Class: Metabolism > Carbohydrate metabolism

[Reactions]
- Pyruvate => (S)-2-Acetolactate. (S)-2-Acetolactate + CO2 <=> 2 Pyruvate (R00226, EC 2.2.1.6). Catalysed by acetolactate synthase I/II/III large subunit: ilvB (AQULUS_13910), gcl (AQULUS_23500).
- Itaconate <=> Itaconyl-CoA. ATP + Itaconate + CoA <=> ADP + Orthophosphate + Itaconyl-CoA (R02404, EC 6.2.1.5). Catalysed by succinyl-CoA synthetase alpha subunit: sucD (AQULUS_11510); succinyl-CoA synthetase beta subunit: sucC (AQULUS_11520).
